Organism: Zostera marina
Source: MapMan bin assignment (PLAZA 5.0)

Genes assigned to this bin (4):
Zosma03g32590, Zosma01g12700, Zosma05g27560, Zosma06g20660

MapMan bin: Vesicle trafficking > exocytic trafficking > exocytosis regulation > regulatory protein (SCAMP)
Identifier: 22.5.2.2
Parent bin: Vesicle trafficking > exocytic trafficking > exocytosis regulation
